Organism: Microlunatus flavus. Proteins placed by automatic annotation (unreviewed entries).

Sub-pathway: N(2)-acetyl-L-ornithine from L-glutamate
Step 1 of 4: amino-acid N-acetyltransferase (EC 2.3.1.1); glutamate N-acetyltransferase (EC 2.3.1.35). Genes: argJ (SAMN05421756_102676, A0A1H9DX93)
  L-glutamate + acetyl-CoA = N-acetyl-L-glutamate + CoA + H(+) [RHEA:24292]
  N(2)-acetyl-L-ornithine + L-glutamate = N-acetyl-L-glutamate + L-ornithine [RHEA:15349]
Step 2 of 4: acetylglutamate kinase (EC 2.7.2.8). Genes: argB (SAMN05421756_102677, A0A1H9DWX4)
  N-acetyl-L-glutamate + ATP = N-acetyl-L-glutamyl 5-phosphate + ADP [RHEA:14629]
Step 3 of 4: N-acetyl-gamma-glutamyl-phosphate reductase (EC 1.2.1.38). Genes: argC (SAMN05421756_102675, A0A1H9DX40)
  N-acetyl-L-glutamate 5-semialdehyde + phosphate + NADP(+) = N-acetyl-L-glutamyl 5-phosphate + NADPH + H(+) [RHEA:21588]
Step 4 of 4: acetylornithine transaminase (EC 2.6.1.11). Genes: argD (SAMN05421756_102678, A0A1H9DXD4)
  N(2)-acetyl-L-ornithine + 2-oxoglutarate = N-acetyl-L-glutamate 5-semialdehyde + L-glutamate [RHEA:18049]

Sub-pathway: carbamoyl phosphate from bicarbonate
Step 1 of 1: carbamoyl-phosphate synthase (glutamine-hydrolyzing) (EC 6.3.5.5). Genes: carA (SAMN05421756_103274, A0A1H9FH30)
  hydrogencarbonate + L-glutamine + 2 ATP + H2O = carbamoyl phosphate + L-glutamate + 2 ADP + phosphate + 2 H(+) [RHEA:18633]
  L-glutamine + H2O = L-glutamate + NH4(+) [RHEA:15889]
Step 1 of 1: carbamoyl-phosphate synthase (glutamine-hydrolyzing) (EC 6.3.5.5); carbamoyl-phosphate synthase (ammonia) (EC 6.3.4.16). Genes: carB (SAMN05421756_103275, A0A1H9FH73)
  hydrogencarbonate + L-glutamine + 2 ATP + H2O = carbamoyl phosphate + L-glutamate + 2 ADP + phosphate + 2 H(+) [RHEA:18633]
  hydrogencarbonate + NH4(+) + 2 ATP = carbamoyl phosphate + 2 ADP + phosphate + 2 H(+) [RHEA:18029]

Sub-pathway: L-arginine from L-ornithine and carbamoyl phosphate
Step 2 of 3: argininosuccinate synthase (EC 6.3.4.5). Genes: argG (SAMN05421756_102553, A0A1H9DKG3)
  L-citrulline + L-aspartate + ATP = 2-(N(omega)-L-arginino)succinate + AMP + diphosphate + H(+) [RHEA:10932]
Step 3 of 3: argininosuccinate lyase (EC 4.3.2.1). Genes: argH (SAMN05421756_102681, A0A1H9DX63)
  2-(N(omega)-L-arginino)succinate = fumarate + L-arginine [RHEA:24020]

Not placed at a step:
Other members. Genes: argR (SAMN05421756_102680, A0A1H9DYT8)

Pathway: L-arginine biosynthesis (amino-acid biosynthesis) in Microlunatus flavus.
